Glycogen degradation in Dickeya parazeae Ech586

Class: Glycan degradation. Proteins placed by automatic annotation (unreviewed entries).

Other members. Genes: glgX (Dd586_3840, D2BY78)
